Pentose phosphate pathway in Massilia eurypsychrophila

Class: Carbohydrate degradation. Proteins placed by automatic annotation (unreviewed entries).

Sub-pathway: D-ribose 5-phosphate from D-ribulose 5-phosphate (non-oxidative stage)
Step 1 of 1: ribose-5-phosphate isomerase (EC 5.3.1.6). Genes: rpiA (CR105_19545, A0A2G8TBL0)
  aldehydo-D-ribose 5-phosphate = D-ribulose 5-phosphate [RHEA:14657]

Sub-pathway: D-glyceraldehyde 3-phosphate and beta-D-fructose 6-phosphate from D-ribose 5-phosphate and D-xylulose 5-phosphate (non-oxidative stage)
Step 2 of 3: transaldolase (EC 2.2.1.2). Genes: tal (CR105_19395, A0A2G8TBJ7)
  D-sedoheptulose 7-phosphate + D-glyceraldehyde 3-phosphate = D-erythrose 4-phosphate + beta-D-fructose 6-phosphate [RHEA:17053]

Sub-pathway: D-ribulose 5-phosphate from D-glucose 6-phosphate (oxidative stage)
Step 1 of 3: glucose-6-phosphate dehydrogenase (NADP(+)) (EC 1.1.1.49); glucose-6-phosphate dehydrogenase [NAD(P)(+)] (EC 1.1.1.363). Genes: zwf (CR105_19450, A0A2G8TBS3)
  D-glucose 6-phosphate + NADP(+) = 6-phospho-D-glucono-1,5-lactone + NADPH + H(+) [RHEA:15841]
